Protein biosynthesis > ribosome biogenesis > large ribosomal subunit (LSU) > LSU proteome > component RPP1
Acer truncatum, MapMan bin assignment (PLAZA 5.0)

Identifier: 17.1.2.1.46
Parent bin: Protein biosynthesis > ribosome biogenesis > large ribosomal subunit (LSU) > LSU proteome

Genes assigned to this bin (2):
- Atru.chr12.2411
- Atru.chr5.764
